Gluconeogenesis in Sphaeroforma arctica JP610

Class: Carbohydrate biosynthesis. Proteins placed by automatic annotation (unreviewed entries).

Member: pyruvate, water dikinase (EC 2.7.9.2). Genes: SARC_06575 (A0A0L0FWU7)
  pyruvate + ATP + H2O = phosphoenolpyruvate + AMP + phosphate + 2 H(+) [RHEA:11364]
Member: triose-phosphate isomerase (EC 5.3.1.1). Genes: SARC_00926 (A0A0L0GDE0)
  D-glyceraldehyde 3-phosphate = dihydroxyacetone phosphate [RHEA:18585]
Member: phosphoenolpyruvate carboxykinase (ATP) (EC 4.1.1.49). Genes: SARC_04578 (A0A0L0G4J9)
  oxaloacetate + ATP = phosphoenolpyruvate + ADP + CO2 [RHEA:18617]
Member: pyruvate carboxylase (EC 6.4.1.1). Genes: SARC_07336 (A0A0L0FUR3)
  hydrogencarbonate + pyruvate + ATP = oxaloacetate + ADP + phosphate + H(+) [RHEA:20844]
